Glutathione metabolism in Pajaroellobacter abortibovis

Class: Sulfur metabolism. Proteins placed by automatic annotation (unreviewed entries).

Member: glutathione gamma-glutamate hydrolase (EC 3.4.19.13); gamma-glutamyltransferase (EC 2.3.2.2). Genes: BCY86_00175 (A0A1L6MUS9)
  an S-substituted glutathione + H2O = an S-substituted L-cysteinylglycine + L-glutamate [RHEA:59468]
  glutathione + H2O = L-cysteinylglycine + L-glutamate [RHEA:28807]
  an N-terminal (5-L-glutamyl)-[peptide] + an alpha-amino acid = 5-L-glutamyl amino acid + an N-terminal L-alpha-aminoacyl-[peptide] [RHEA:23904]
